Isopentenyl diphosphate biosynthesis via DXP pathway in Saccharothrix variisporea

Class: Isoprenoid biosynthesis. Proteins placed by automatic annotation (unreviewed entries).

Sub-pathway: isopentenyl diphosphate from 1-deoxy-D-xylulose 5-phosphate
Step 1 of 6: 1-deoxy-D-xylulose-5-phosphate reductoisomerase (EC 1.1.1.267). Genes: dxr (DFJ66_6377, A0A495XFK0)
  2-C-methyl-D-erythritol 4-phosphate + NADP(+) = 1-deoxy-D-xylulose 5-phosphate + NADPH + H(+) [RHEA:13717]
Step 2 of 6: 2-C-methyl-D-erythritol 4-phosphate cytidylyltransferase (EC 2.7.7.60). Genes: ispD (DFJ66_4428, A0A495XHS9)
  2-C-methyl-D-erythritol 4-phosphate + CTP + H(+) = 4-CDP-2-C-methyl-D-erythritol + diphosphate [RHEA:13429]
Step 3 of 6: 4-(cytidine 5'-diphospho)-2-C-methyl-D-erythritol kinase (EC 2.7.1.148). Genes: ispE (DFJ66_4083, A0A495X9B4)
  4-CDP-2-C-methyl-D-erythritol + ATP = 4-CDP-2-C-methyl-D-erythritol 2-phosphate + ADP + H(+) [RHEA:18437]
Step 4 of 6: 2-C-methyl-D-erythritol 2,4-cyclodiphosphate synthase (EC 4.6.1.12). Genes: ispF (DFJ66_4429, A0A495XBY7)
  4-CDP-2-C-methyl-D-erythritol 2-phosphate = 2-C-methyl-D-erythritol 2,4-cyclic diphosphate + CMP [RHEA:23864]
Step 5 of 6: (E)-4-hydroxy-3-methylbut-2-enyl-diphosphate synthase (flavodoxin) (EC 1.17.7.3). Genes: ispG (DFJ66_0361, A0A495X3J7), ispG (DFJ66_6379, A0A495XG96), ispG (DFJ66_7402, A0A495XI69)
  (2E)-4-hydroxy-3-methylbut-2-enyl diphosphate + oxidized [flavodoxin] + H2O + 2 H(+) = 2-C-methyl-D-erythritol 2,4-cyclic diphosphate + reduced [flavodoxin] [RHEA:43604]
Step 6 of 6: 4-hydroxy-3-methylbut-2-enyl diphosphate reductase (EC 1.17.7.4). Genes: ispH (DFJ66_7404, A0A495XJ98)
  isopentenyl diphosphate + 2 oxidized [2Fe-2S]-[ferredoxin] + H2O = (2E)-4-hydroxy-3-methylbut-2-enyl diphosphate + 2 reduced [2Fe-2S]-[ferredoxin] + 2 H(+) [RHEA:24488]
  dimethylallyl diphosphate + 2 oxidized [2Fe-2S]-[ferredoxin] + H2O = (2E)-4-hydroxy-3-methylbut-2-enyl diphosphate + 2 reduced [2Fe-2S]-[ferredoxin] + 2 H(+) [RHEA:24825]
Step 6 of 6: 4-hydroxy-3-methylbut-2-enyl diphosphate reductase (EC 1.17.7.4). Genes: ispH (DFJ66_3966, A0A495XBK8), ispH (DFJ66_3494, A0A495XFA7)
  dimethylallyl diphosphate + 2 oxidized [2Fe-2S]-[ferredoxin] + H2O = (2E)-4-hydroxy-3-methylbut-2-enyl diphosphate + 2 reduced [2Fe-2S]-[ferredoxin] + 2 H(+) [RHEA:24825]
  isopentenyl diphosphate + 2 oxidized [2Fe-2S]-[ferredoxin] + H2O = (2E)-4-hydroxy-3-methylbut-2-enyl diphosphate + 2 reduced [2Fe-2S]-[ferredoxin] + 2 H(+) [RHEA:24488]
